Disease: nephrotic syndrome type 23
Species: Mus musculus
Database: Rat Genome Database disease ontology annotations
Description: A familial nephrotic syndrome characterized by onset of proteinuria in the first or second decade of life, mesangial hypercellularity, focal segmental glomerulosclerosis, and effacement of podocyte foot processes that has material basis in homozygous or compound heterozygous mutation in the KIRREL1 gene on chromosome 1q23.1.
Identifier: DOID:0112266
Synonyms: KIRREL1-RELATED CONDITION; NPHS23
Parent terms: is a autosomal recessive disease; is a familial nephrotic syndrome
Evidence codes: ISO sequence orthology

Genes annotated directly (1):
- Kirrel1 (kirre like nephrin family adhesion molecule 1): ISO from OMIM; ISO from ClinVar PMID:25741868
